A KEGG organism pathway
Organism: Botrytis cinerea (gray mold) (Eukaryotes > Fungi > Ascomycetes > Leotiomycetes)
Derived from the reference map by orthology, which does not show that the pathway is active here.

## Reactions
(3S)-3-Hydroxyadipyl-CoA => 3-Oxoadipyl-CoA. (3S)-3-Hydroxyadipyl-CoA + NAD+ <=> 3-Oxoadipyl-CoA + NADH + H+ (R06941, EC 1.1.1.157). Catalysed by 3-hydroxybutyryl-CoA dehydrogenase: BCIN_03g03150.
Phenylacetic acid => 2-Hydroxyphenylacetate. Phenylacetic acid + [Reduced NADPH---hemoprotein reductase] + Oxygen <=> 2-Hydroxyphenylacetate + [Oxidized NADPH---hemoprotein reductase] + H2O (R05487, EC 1.14.14.54). Catalysed by phenylacetate 2-hydroxylase: BCIN_11g01060.
Phenylpyruvate <=> L-Phenylalanine. L-Phenylalanine + 2-Oxoglutarate <=> Phenylpyruvate + L-Glutamate (R00694, EC 2.6.1.1, 2.6.1.5, 2.6.1.57, 2.6.1.9). Catalysed by histidinol-phosphate aminotransferase: Bchis5 (BCIN_07g03130); aromatic amino acid aminotransferase I / 2-aminoadipate transaminase: Bcaro8 (BCIN_07g04780); aspartate aminotransferase, cytoplasmic: BCIN_12g05550, Bcaat2 (BCIN_01g01410); aspartate aminotransferase, mitochondrial: BCIN_04g03330.
Phenylpyruvate => 2-Hydroxyphenylacetate. Phenylpyruvate + Oxygen <=> 2-Hydroxyphenylacetate + CO2 (R01372, EC 1.13.11.27). Catalysed by 4-hydroxyphenylpyruvate dioxygenase: BCIN_15g03370.
2-Phenylacetamide => Phenylacetic acid. 2-Phenylacetamide + H2O <=> Phenylacetic acid + Ammonia (R02540, EC 3.5.1.4). Catalysed by amidase: BCIN_13g02550, BCIN_09g03430, BCIN_06g01420, BCIN_13g00590, BCIN_16g00300, BCIN_16g00470, BCIN_12g04750, BCIN_02g05730, BCIN_03g00820, BCIN_03g08640, BCIN_06g05170, BCIN_12g00040.
L-Phenylalanine => trans-Cinnamate. L-Phenylalanine <=> trans-Cinnamate + Ammonia (R00697, EC 4.3.1.24). Catalysed by phenylalanine ammonia-lyase: BCIN_01g10160.
L-Phenylalanine => Phenethylamine. L-Phenylalanine <=> Phenethylamine + CO2 (R00699, EC 4.1.1.28). Catalysed by aromatic-L-amino-acid/L-tryptophan decarboxylase: BCIN_06g01710.
Phenethylamine <=> Phenylacetaldehyde. Phenethylamine + Oxygen + H2O <=> Phenylacetaldehyde + Ammonia + Hydrogen peroxide (R02613, EC 1.4.3.21). Catalysed by primary-amine oxidase: BCIN_02g05100, BCIN_05g07030, BCIN_01g08900.

The pathway described above: Phenylalanine metabolism - Botrytis cinerea (gray mold)
KEGG pathway bfu00360
Class: Metabolism > Amino acid metabolism
